Organism: Aerococcus suis. Proteins placed by automatic annotation (unreviewed entries).

Sub-pathway: (S)-lactate from pyruvate
Step 1 of 1: L-lactate dehydrogenase (EC 1.1.1.27). Genes: ldh (SAMN04487984_1117, A0A1W1Z3P4)
  (S)-lactate + NAD(+) = pyruvate + NADH + H(+) [RHEA:23444]

Pathway: pyruvate fermentation to lactate (fermentation) in Aerococcus suis.
